A KEGG organism pathway
Organism: Paenibacillus ihbetae (Prokaryotes > Bacteria > Bacilli > Paenibacillus)
Genes are placed on KEGG's reference pathway by orthology. The organism may not use every step.

[Reaction sequence 1]
(1) D-Galacturonate <=> D-Tagaturonate (R01983, EC 5.3.1.12). Catalysed by glucuronate isomerase: BBD41_15505, BBD41_24900.
(2) D-Tagaturonate => D-Altronate. D-Altronate + NAD+ <=> D-Tagaturonate + NADH + H+ (R02555, EC 1.1.1.58). Catalysed by tagaturonate reductase: BBD41_24905.
(3) D-Altronate => 2-Dehydro-3-deoxy-D-gluconate. D-Altronate <=> 2-Dehydro-3-deoxy-D-gluconate + H2O (R01540, EC 4.2.1.7). Catalysed by altronate hydrolase: BBD41_24910.
(4) 2-Dehydro-3-deoxy-D-gluconate <=> 2-Dehydro-3-deoxy-6-phospho-D-gluconate. ATP + 2-Dehydro-3-deoxy-D-gluconate <=> ADP + 2-Dehydro-3-deoxy-6-phospho-D-gluconate (R01541, EC 2.7.1.45). Catalysed by 2-dehydro-3-deoxygluconokinase: BBD41_17175, BBD41_20650.
(5) 2-Dehydro-3-deoxy-6-phospho-D-gluconate <=> Pyruvate + D-Glyceraldehyde 3-phosphate. 2-Dehydro-3-deoxy-6-phospho-D-gluconate <=> D-Glyceraldehyde 3-phosphate + Pyruvate (R05605, EC 4.1.2.14). Catalysed by 2-dehydro-3-deoxyphosphogluconate aldolase / (4S)-4-hydroxy-2-oxoglutarate aldolase: BBD41_18200, BBD41_20645.

[Further reactions]
beta-D-Glucuronoside => D-Glucuronate. H2O + beta-D-Glucuronoside <=> D-Glucuronate + Alcohol (R01478, EC 3.2.1.31). Catalysed by beta-glucuronidase: BBD41_09520, BBD41_27310.
Xylitol <=> D-Xylulose. Xylitol + NAD+ <=> D-Xylulose + NADH + H+ (R01896, EC 1.1.1.14). Catalysed by L-iditol 2-dehydrogenase: BBD41_11330, BBD41_01825.
D-Xylulose <=> D-Xylulose 5-phosphate. ATP + D-Xylulose <=> ADP + D-Xylulose 5-phosphate (R01639, EC 2.7.1.17). Catalysed by xylulokinase: BBD41_18195, BBD41_01820.
Pectin => Pectate. Pectin + n H2O <=> n Methanol + Pectate (R02362, EC 3.1.1.11). Catalysed by pectinesterase: BBD41_06540.
D-Glucose 1-phosphate => UDP-glucose. UTP + D-Glucose 1-phosphate <=> Diphosphate + UDP-glucose (R00289, EC 2.7.7.9). Catalysed by UTP--glucose-1-phosphate uridylyltransferase: BBD41_12735, BBD41_16910.
D-Glucuronate <=> D-Fructuronate (R01482, EC 5.3.1.12). Catalysed by glucuronate isomerase: BBD41_15505, BBD41_24900.
D-Mannonate <=> 2-Dehydro-3-deoxy-D-gluconate. D-Mannonate <=> 2-Dehydro-3-deoxy-D-gluconate + H2O (R05606, EC 4.2.1.8). Catalysed by mannonate dehydratase: BBD41_15500.
L-Xylulose <=> L-Xylulose 1-phosphate. ATP + L-Xylulose <=> ADP + L-Xylulose 1-phosphate (R01902, EC 2.7.1.5). Catalysed by rhamnulokinase: BBD41_25815, BBD41_26030.
D-Xylose => D-Xylonolactone. D-Xylose + NAD+ <=> D-Xylonolactone + NADH + H+ (R01429, EC 1.1.1.121, 1.1.1.175). Catalysed by D-xylose 1-dehydrogenase (NADP+, D-xylono-1,5-lactone-forming): BBD41_03590, BBD41_25265.
D-Xylonate <=> 2-Dehydro-3-deoxy-D-xylonate. D-Xylonate <=> 2-Dehydro-3-deoxy-D-xylonate + H2O (R02429, EC 4.2.1.82). Catalysed by xylonate dehydratase: BBD41_22210.
2-Dehydro-3-deoxy-D-xylonate => 2,5-Dioxopentanoate. 2-Dehydro-3-deoxy-D-xylonate <=> 2,5-Dioxopentanoate + H2O (R09186, EC 4.2.1.141). Catalysed by 2-dehydro-3-deoxy-D-arabinonate dehydratase: BBD41_22200.
2,5-Dioxopentanoate => 2-Oxoglutarate. 2,5-Dioxopentanoate + NAD+ + H2O <=> 2-Oxoglutarate + NADH + H+ (R11768, EC 1.2.1.-). Catalysed by alpha-ketoglutaric semialdehyde dehydrogenase: BBD41_22205.
D-Xylose => D-Xylonolactone. D-Xylose + NADP+ <=> D-Xylonolactone + NADPH + H+ (R01430, EC 1.1.1.179). Catalysed by D-xylose 1-dehydrogenase (NADP+, D-xylono-1,5-lactone-forming): BBD41_03590, BBD41_25265.
D-Xylose <=> D-Xylulose (R01432, EC 5.3.1.5). Catalysed by xylose isomerase: BBD41_18190.
4-(4-Deoxy-alpha-D-gluc-4-enuronosyl)-D-galacturonate => 5-Dehydro-4-deoxy-D-glucuronate. 4-(4-Deoxy-alpha-D-gluc-4-enuronosyl)-D-galacturonate <=> 2 5-Dehydro-4-deoxy-D-glucuronate (R04382, EC 4.2.2.6). Catalysed by oligogalacturonide lyase: BBD41_13665.
5-Dehydro-4-deoxy-D-glucuronate <=> (4S)-4,6-Dihydroxy-2,5-dioxohexanoate (R04383, EC 5.3.1.17). Catalysed by 4-deoxy-L-threo-5-hexosulose-uronate ketol-isomerase: BBD41_06690.
Digalacturonate => 4-Deoxy-L-threo-hex-4-enopyranuronate. Digalacturonate <=> 4-Deoxy-L-threo-hex-4-enopyranuronate + D-Galacturonate (R13198, EC 4.2.2.6). Catalysed by oligogalacturonide lyase: BBD41_13665.
4-Deoxy-L-threo-hex-4-enopyranuronate <=> 5-Dehydro-4-deoxy-D-glucuronate (R13196, EC 4.2.99.25). Catalysed by unsaturated pyranuronate lyase: BBD41_06495.
2-Dehydro-3-deoxy-D-gluconate <=> (4S)-4,6-Dihydroxy-2,5-dioxohexanoate. 2-Dehydro-3-deoxy-D-gluconate + NAD+ <=> (4S)-4,6-Dihydroxy-2,5-dioxohexanoate + NADH + H+ (R01542, EC 1.1.1.127). Catalysed by 2-dehydro-3-deoxy-D-gluconate 5-dehydrogenase: BBD41_06700.
D-Ribulose 5-phosphate <=> D-Xylulose 5-phosphate (R01529, EC 5.1.3.1). Catalysed by ribulose-phosphate 3-epimerase: BBD41_05150, BBD41_01070.
D-Arabinose <=> D-Ribulose (R01577, EC 5.3.1.3). Catalysed by L-fucose/D-arabinose isomerase: BBD41_26020, BBD41_01795.
D-Ribulose <=> D-Ribulose 5-phosphate. ATP + D-Ribulose <=> ADP + D-Ribulose 5-phosphate (R01526, EC 2.7.1.16). Catalysed by L-ribulokinase: BBD41_26590, BBD41_06665.
D-Ribulose 1-phosphate <=> Glycerone phosphate + Glycolaldehyde (R12696, EC 4.1.2.17). Catalysed by L-fuculose-phosphate aldolase: BBD41_26025.
L-Arabinose <=> L-Ribulose (R01761, EC 5.3.1.4). Catalysed by L-arabinose isomerase: BBD41_06680.
L-Ribulose <=> L-Ribulose 5-phosphate. ATP + L-Ribulose <=> ADP + L-Ribulose 5-phosphate (R02439, EC 2.7.1.16). Catalysed by L-ribulokinase: BBD41_26590, BBD41_06665.
L-Ribulose 5-phosphate <=> L-Xylulose 5-phosphate (R03244, EC 5.1.3.22). Catalysed by L-ribulose-5-phosphate 3-epimerase: BBD41_08735, BBD41_22090, BBD41_22080.
L-Ribulose 5-phosphate <=> D-Xylulose 5-phosphate (R05850, EC 5.1.3.4). Catalysed by L-ribulose-5-phosphate 4-epimerase: BBD41_06670.

[Compounds on the reference map, across all species]
Pyruvate; 2-Oxoglutarate; UDP-glucose; D-Glucose 1-phosphate; Glycerone phosphate; Glycerol; UDP-glucuronate; D-Xylose; D-Glucuronate; D-Ribulose 5-phosphate; 2-Dehydro-3-deoxy-D-gluconate; D-Arabinose; D-Xylulose 5-phosphate; L-Arabinose; Glycolaldehyde; D-Ribulose; D-Xylulose; L-Xylulose; D-Galacturonate; Xylitol; 2,5-Dioxopentanoate; Pectate; Ribitol; D-Lyxose; D-Xylonate; L-Ribulose; D-Mannonate; L-Arabitol; D-Tagaturonate; 3-Dehydro-L-gulonate; Pectin; CDP-ribitol; L-Gulonate; D-Altronate; D-Fructuronate; D-Ribitol 5-phosphate; L-Ribulose 5-phosphate; L-Lyxose; D-Arabitol; D-Xylonolactone; Digalacturonate; L-Glyceraldehyde; D-Xylono-1,4-lactone; beta-D-Glucuronoside; L-Xylulose 5-phosphate; 2-Dehydro-3-deoxy-D-xylonate; 5-Dehydro-4-deoxy-D-glucuronate; (4S)-4,6-Dihydroxy-2,5-dioxohexanoate; (4R,5S)-4,5,6-Trihydroxy-2,3-dioxohexanoate; D-Glucuronate 1-phosphate; L-Xylonate; L-Lyxonate; 4-(4-Deoxy-alpha-D-gluc-4-enuronosyl)-D-galacturonate; L-Xylulose 1-phosphate; 3-Dehydro-L-gulonate 6-phosphate; L-Galactonate; 2-Dehydro-3-deoxy-L-galactonate; D-Ribulose 1-phosphate; 4-Deoxy-L-threo-hex-4-enopyranuronate

This pathway is Pentose and glucuronate interconversions - Paenibacillus ihbetae.
KEGG pathway pib00040
Class: Metabolism > Carbohydrate metabolism

[Modules complete in this genome]
Galacturonate degradation, bacteria, galacturonate => pyruvate + glyceraldehyde-3P (M00631)

[Related pathways]
Glycolysis / Gluconeogenesis; Citrate cycle (TCA cycle); Pentose phosphate pathway; Galactose metabolism; Ascorbate and aldarate metabolism; Starch and sucrose metabolism; Amino sugar and nucleotide sugar metabolism; Glycerolipid metabolism; Inositol phosphate metabolism; Riboflavin metabolism
